Cell cycle organisation > cell cycle control > cyclin-dependent regulation
Eucalyptus grandis, MapMan bin assignment (PLAZA 5.0)

Identifier: 13.1.1
Parent bin: Cell cycle organisation > cell cycle control
Child terms with annotated genes: Cell cycle organisation > cell cycle control > cyclin-dependent regulation > cyclin activities (39); Cell cycle organisation > cell cycle control > cyclin-dependent regulation > cyclin-dependent protein kinase complex (12); Cell cycle organisation > cell cycle control > cyclin-dependent regulation > cyclin-dependent protein kinase inhibitor activities (25)

Cell cycle organisation > cell cycle control > cyclin-dependent regulation > cyclin activities (39):
- Eucgr.B01941
- Eucgr.E04224
- Eucgr.I01132
- LOC104414861 (cyclin-T1-4)
- LOC104415506 (cyclin-L1-1)
- LOC104416304 (cyclin-C1-2)
- LOC104418505 (cyclin-D3-3)
- LOC104418712 (protein IN CHLOROPLAST ATPASE BIOGENESIS, chloroplastic)
- LOC104420479 (cyclin-D2-1)
- LOC104421442 (G2/mitotic-specific cyclin S13-7)
- LOC104422835 (G2/mitotic-specific cyclin-2)
- LOC104424811 (cyclin-U1-1)
- LOC104424834 (putative cyclin-D6-1)
- LOC104425392 (G2/mitotic-specific cyclin S13-7)
- LOC104432304 (cyclin-H1-1)
- LOC104432330 (cyclin-P3-1)
- LOC104432921 (cyclin-D1-1)
- LOC104435404 (cyclin-J18)
- LOC104435434 (cyclin-SDS-like)
- LOC104437724 (cyclin-A2-1)
- LOC104440204 (putative cyclin-D6-1)
- LOC104444419 (cyclin-U4-1)
- LOC104444453 (cyclin-U2-2)
- LOC104444614 (cyclin-T1-5)
- LOC104447693 (cyclin-D3-3)
- LOC104447839 (putative cyclin-A3-1)
- LOC104447862 (cyclin-D3-3)
- LOC104448401 (cyclin-B1-5)
- LOC104448925 (G2/mitotic-specific cyclin-2)
- LOC104449164 (cyclin-D4-1)
- LOC104449287 (putative cyclin-A3-1)
- LOC104449298 (cyclin-D3-1)
- LOC104449491 (cyclin-A2-3)
- LOC104450526 (cyclin-A1-1)
- LOC104453153 (cyclin-D3-1)
- LOC104455189 (putative cyclin-D7-1)
- LOC104456998 (cyclin-P3-1)
- LOC104457120 (protein IN CHLOROPLAST ATPASE BIOGENESIS, chloroplastic)
- LOC104457402 (cyclin-D5-1)

Cell cycle organisation > cell cycle control > cyclin-dependent regulation > cyclin-dependent protein kinase complex (12):
- LOC104436745 (cyclin-dependent kinase F-1)
- LOC104418270 (cyclin-dependent kinase C-1)
- LOC104456402 (cell division control protein 2 homolog A)
- LOC104415974 (cyclin-dependent kinase E-1)
- LOC104421234 (cyclin-dependent kinases regulatory subunit 1)
- LOC104433648 (cyclin-dependent kinase G-2)
- LOC104426183 (cyclin-dependent kinase G-2)
- LOC104425861 (cell division control protein 2 homolog)
- LOC104434039 (cyclin-dependent kinases regulatory subunit 1)
- LOC104425813 (cyclin-dependent kinase D-3)
- LOC104448958 (cyclin-dependent kinase B2-2)
- LOC104421427 (cyclin-dependent kinase C-2)

Cell cycle organisation > cell cycle control > cyclin-dependent regulation > cyclin-dependent protein kinase inhibitor activities (25):
- LOC104455807 (cyclin-dependent protein kinase inhibitor SMR3)
- LOC104433331 (uncharacterized LOC104433331)
- LOC104419223 (cyclin-dependent protein kinase inhibitor SMR6)
- Eucgr.A02382
- Eucgr.B03916
- LOC104456034 (cyclin-dependent kinase inhibitor 5)
- LOC104423485 (cyclin-dependent protein kinase inhibitor SMR9)
- LOC104453207 (cyclin-dependent kinase inhibitor 7)
- LOC104444388 (cyclin-dependent kinase inhibitor 7)
- LOC104457273 (cyclin-dependent kinase inhibitor 1)
- LOC104421750 (uncharacterized LOC104421750)
- Eucgr.J00398
- LOC104433512 (cyclin-dependent protein kinase inhibitor SMR6)
- LOC104436525 (cyclin-dependent protein kinase inhibitor SMR3)
- LOC104425737 (cyclin-dependent kinase inhibitor 3)
- Eucgr.J01238
- Eucgr.G01462
- LOC104422636 (cyclin-dependent protein kinase inhibitor SMR6)
- Eucgr.C00076
- Eucgr.B03689
- Eucgr.B02374
- Eucgr.K03114
- LOC104425139 (uncharacterized LOC104425139)
- LOC104421751 (cyclin-dependent protein kinase inhibitor SMR3)
- LOC108956270 (hypothetical protein)
